Pathway: Apoptosis - Cuculus canorus (common cuckoo)
KEGG pathway cuca04210
Organism: Cuculus canorus (common cuckoo) (Eukaryotes > Animals > Birds > other Neoaves)
Projected from a reference pathway through KEGG orthologs, so not all of it need apply to this organism.
Only part of this genome's gene assignments is listed here.
Class: Cellular Processes > Cell growth and death

Interactions and regulation (reference wiring, genes placed by orthology):
- TNFSF10 activates 104068597 [TNFRSF10A_B].
- 104068597 [TNFRSF10A_B] activates FADD.
- FADD activates 104058292 [CASP8]/104058293 [CASP8] and CASP10.
- CASP10 activates BID.
- 104058292 [CASP8]/104058293 [CASP8] activates CASP6, CASP3, CASP7/104066998 [CASP7] and BID.
- CASP6 inhibits LMNA group (LMNA, LMNB1, LMNB2, 104055736 [LMNB]) and ACTG1/ACTB/104066279 [ACTB_G1].
- CASP7/104066998 [CASP7] inhibits PARP1/PARP4/PARP3 and ACTG1/ACTB/104066279 [ACTB_G1].
- CASP3 inhibits SPTAN1, PARP1/PARP4/PARP3, DFFA and ACTG1/ACTB/104066279 [ACTB_G1].
- FASLG activates FAS.
- FAS activates FADD and DAXX.
- DAXX activates MAP3K5.
- MAP3K5 activates MAPK10/MAPK9/MAPK8 by phosphorylation.
- MAPK10/MAPK9/MAPK8 inhibits BCL2L1 and BCL2 by phosphorylation.
- MAPK10/MAPK9/MAPK8 activates BID.
- MAPK10/MAPK9/MAPK8 activates JUN and FOS by phosphorylation.
- BCL2 inhibits BAX and BAK1.
- BCL2L1 inhibits BAX and BAK1.
- FOS induces expression of FAS, FASLG and BCL2L11.
- JUN induces expression of FAS, FASLG and BCL2L11.
- CFLAR inhibits 104058292 [CASP8]/104058293 [CASP8] and CASP10.
- The complex of TRAF2 + ERN1/ERN2 activates MAP3K5.
- EIF2AK3 phosphorylates EIF2S1.
- EIF2S1 activates ATF4.
- Calcium cation activates CAPN11/CAPN1/CAPN2.
- TNFRSF1A activates the complex of FADD + TRADD and the complex of TRAF2 + RIPK1 + TRADD.
- The complex of FADD + TRADD activates 104058292 [CASP8]/104058293 [CASP8] and CASP10.
- TRAF2 activates DAB2IP and MAP3K14.
- DAB2IP activates MAP3K5.
- MAP3K14 activates CHUK/IKBKB by phosphorylation.
- CHUK/IKBKB phosphorylates NFKBIA.
- NFKBIA dissociates from NFKB1.
- NFKB1 induces expression of PTPN13, CFLAR, BIRC2/XIAP/BIRC5, GADD45G/GADD45B/GADD45A, TRAF1/TRAF2, BCL2L1 and BCL2A1.
- The complex of CASP2 + PIDD1 activates BID.
- CTSB group (CTSB, CTSC, CTSD, CTSH, CTSK, CTSL, CTSO, CTSS, CTSZ, 104060939 [CTSL], 104066019 [CTSS]) inhibits BCL2L1, BCL2 and BIRC2/XIAP/BIRC5.
- CTSB group activates BID.
- BIRC2/XIAP/BIRC5 inhibits CASP9, CASP3 and CASP7/104066998 [CASP7].
- CASP9 inhibits PARP1/PARP4/PARP3.
- CASP9 activates CASP6, CASP3 and CASP7/104066998 [CASP7].
- DIABLO inhibits BIRC2/XIAP/BIRC5.
- SEPTIN4 inhibits BIRC2/XIAP/BIRC5.
- HTRA2 inhibits BIRC2/XIAP/BIRC5.
- BCL2L11 inhibits BCL2L1 and BCL2.
- BCL2L11 activates BAX.
- PMAIP1 inhibits BCL2 and BCL2L1.
- 104061004 [CYC] activates CASP9.
- 104061004 [CYC] binds APAF1.
- APAF1 activates CASP9.
- NGF activates NTRK1.
- NTRK1 indirectly activates PIK3CA group (PIK3CA, PIK3CD, PIK3CB, PIK3R3, PIK3R2, PIK3R1) and HRAS/KRAS/NRAS.
- HRAS/KRAS/NRAS activates RAF1.
- RAF1 activates MAP2K1/MAP2K2 by phosphorylation.
- MAP2K1/MAP2K2 activates MAPK1 by phosphorylation.
- MAPK1 indirectly induces expression of BCL2.
- PIK3CA group activates Phosphatidylinositol-3,4,5-trisphosphate.
- Phosphatidylinositol-3,4,5-trisphosphate activates PDPK1.
- PDPK1 activates AKT2/AKT3/AKT1 by phosphorylation.
- AKT2/AKT3/AKT1 activates CHUK/IKBKB by phosphorylation.
- 104065901 [CSF2RB]/104065902 [CSF2RB] activates HRAS/KRAS/NRAS.
- 104065901 [CSF2RB]/104065902 [CSF2RB] indirectly activates PIK3CA group.

Genes:
- PIK3CA (104057852): phosphatidylinositol 4,5-bisphosphate 3-kinase catalytic subunit alpha isoform [K00922; EC 2.7.1.153]
- PIK3CD (104060589): phosphatidylinositol 4,5-bisphosphate 3-kinase catalytic subunit delta isoform isoform X1 [K00922; EC 2.7.1.153]
- PIK3CB (104066358): phosphatidylinositol 4,5-bisphosphate 3-kinase catalytic subunit beta isoform [K00922; EC 2.7.1.153]
- ENDOG (104066904): endonuclease G, mitochondrial [K01173]
- CTSC (104064198): LOW QUALITY PROTEIN: dipeptidyl peptidase 1 [K01275; EC 3.4.14.1]
- CTSB (104060730): cathepsin B [K01363; EC 3.4.22.1]
- CTSL (104059907): cathepsin L1 [K01365; EC 3.4.22.15]
- 104060939: cathepsin L1-like [K01365; EC 3.4.22.15]
- CTSH (104056437): pro-cathepsin H [K01366; EC 3.4.22.16]
- CAPN11 (104057657): calpain-11 [K01367; EC 3.4.22.52]
- CAPN1 (104058082): calpain-1 catalytic subunit [K01367; EC 3.4.22.52]
- 104066019: cathepsin S-like [K01368; EC 3.4.22.27]
- CTSS (104066024): cathepsin S-like [K01368; EC 3.4.22.27]
- CTSK (104066026): cathepsin K [K01371; EC 3.4.22.38]
- CTSO (104063522): cathepsin O [K01374; EC 3.4.22.42]
- CTSD (104068910): cathepsin D [K01379; EC 3.4.23.5]
- APAF1 (104055179): apoptotic protease-activating factor [K02084]
- BAX (128849786): apoptosis regulator BAX [K02159]
- BCL2 (104066731): apoptosis regulator Bcl-2 [K02161]
- BCL2A1 (104059988): hematopoietic Bcl-2-related protein A1 [K02162]
- CASP2 (104064349): caspase-2 isoform X1 [K02186; EC 3.4.22.55]
- CASP3 (104063486): caspase-3 [K02187; EC 3.4.22.56]
- DAXX (104061856): death-associated protein 6 [K02308]
- DFFA (104060591): DNA fragmentation factor, 45 kD, alpha subunit [K02310]
- FADD (104062504): FAS-associated death domain protein [K02373]
- PTPN13 (104058700): tyrosine-protein phosphatase non-receptor type 13 [K02374]
- NFKB1 (104068729): nuclear factor NF-kappa-B p105 subunit isoform X1 [K02580]
- NGF (104067075): beta-nerve growth factor isoform X1 [K02582]
- PIK3R3 (104060172): phosphoinositide-3-kinase regulatory subunit alpha/beta/delta [K02649]
- PIK3R2 (104060960): phosphoinositide-3-kinase regulatory subunit alpha/beta/delta [K02649]
- PIK3R1 (104064011): phosphoinositide-3-kinase regulatory subunit alpha/beta/delta [K02649]
- HRAS (104068924): GTPase HRas [K02833]
- RIPK1 (104066820): receptor-interacting serine/threonine-protein kinase 1 isoform X1 [K02861; EC 2.7.11.1]
- TNFRSF1A (104055867): tumor necrosis factor receptor superfamily member 1A [K03158]
- TRADD (104055934): tumor necrosis factor receptor type 1-associated DEATH domain protein [K03171]
- TRAF1 (104066958): TNF receptor-associated factor 1 [K03172]
- TRAF2 (104059100): TNF receptor-associated factor 2 isoform X1 [K03173; EC 2.3.2.27]
- NTRK1 (104057097): high affinity nerve growth factor receptor isoform X1 [K03176; EC 2.7.10.1]
- EIF2S1 (104062639): translation initiation factor 2 subunit 1 [K03237]
- CAPN2 (104067050): calpain-2 catalytic subunit [K03853; EC 3.4.22.53]
- RAF1 (104064618): RAF proto-oncogene serine/threonine-protein kinase isoform X1 [K04366; EC 2.7.11.1]
- MAP2K1 (104065161): dual specificity mitogen-activated protein kinase kinase 1 [K04368; EC 2.7.12.2]
- MAP2K2 (104056230): dual specificity mitogen-activated protein kinase kinase 2 [K04369; EC 2.7.12.2]
- MAPK1 (104064060): mitogen-activated protein kinase 1 [K04371; EC 2.7.11.24]
- ATF4 (104055514): cyclic AMP-dependent transcription factor ATF-4 [K04374]
- FOS (128852401): protein c-Fos [K04379]
- FASLG (104058367): tumor necrosis factor ligand superfamily member 6 [K04389]
- FAS (104067957): tumor necrosis factor receptor superfamily member 6 isoform X1 [K04390]
- CASP6 (104062859): caspase-6 isoform X1 [K04396; EC 3.4.22.59]
- 104066998: caspase-3 [K04397; EC 3.4.22.60]
- CASP7 (104067786): caspase-7 [K04397; EC 3.4.22.60]
- 104058292: caspase-8 [K04398; EC 3.4.22.61]
- 104058293: caspase-8-like isoform X1 [K04398; EC 3.4.22.61]
- CASP9 (104060614): caspase-9 isoform X1 [K04399; EC 3.4.22.62]
- CASP10 (104058322): caspase-10 isoform X1 [K04400; EC 3.4.22.63]
- GADD45G (104064077): growth arrest and DNA-damage-inducible protein [K04402]
- GADD45B (104065800): growth arrest and DNA-damage-inducible protein [K04402]
- GADD45A (128852891): growth arrest and DNA-damage-inducible protein [K04402]
- MAP3K5 (104056238): mitogen-activated protein kinase kinase kinase 5 [K04426; EC 2.7.11.25]
- MAPK10 (104058532): mitogen-activated protein kinase 10 isoform X2 [K04440; EC 2.7.11.24]
- MAPK9 (104059310): mitogen-activated protein kinase 9 isoform X1 [K04440; EC 2.7.11.24]
- MAPK8 (104067885): mitogen-activated protein kinase 8 isoform X1 [K04440; EC 2.7.11.24]
- JUN (104066542): transcription factor Jun [K04448]
- AKT2 (104057828): RAC-beta serine/threonine-protein kinase [K04456; EC 2.7.11.1]
- AKT3 (104058178): RAC-gamma serine/threonine-protein kinase isoform X1 [K04456; EC 2.7.11.1]
- AKT1 (104062320): RAC-alpha serine/threonine-protein kinase [K04456; EC 2.7.11.1]
- MAP3K14 (104064883): mitogen-activated protein kinase kinase kinase 14 [K04466; EC 2.7.11.25]
- CHUK (104060058): inhibitor of nuclear factor kappa-B kinase subunit alpha [K04467; EC 2.7.11.10]
- BCL2L1 (104060804): Bcl-2-like 1 (apoptosis regulator Bcl-X) [K04570]
- TNFSF10 (104063347): tumor necrosis factor ligand superfamily member 10 isoform X1 [K04721]
- 104068597: tumor necrosis factor receptor superfamily member 10A [K04722]
- CFLAR (104058295): CASP8 and FADD-like apoptosis regulator [K04724]
- XIAP (104068501): E3 ubiquitin-protein ligase XIAP isoform X1 [K04725; EC 2.3.2.27]
- BID (104055918): BH3 interacting domain death agonist [K04726]
- AIFM1 (104060509): apoptosis-inducing factor 1 [K04727; EC 1.-.-.-]
- ATM (104055336): LOW QUALITY PROTEIN: serine-protein kinase ATM [K04728; EC 2.7.11.1]
- NFKBIA (104061683): NF-kappa-B inhibitor alpha [K04734]
- 104065901: cytokine receptor common subunit beta [K04738]
- 104065902: LOW QUALITY PROTEIN: cytokine receptor common subunit beta-like [K04738]
- ITPR1 (104063584): inositol 1,4,5-trisphosphate receptor type 1 isoform X1 [K04958]
- ITPR2 (104067151): inositol 1,4,5-trisphosphate receptor type 2 [K04959]
- ITPR3 (104067088): inositol 1,4,5-trisphosphate receptor type 3 [K04960]
- ACTG1 (104059446): actin, cytoplasmic 2 [K05692]
- ACTB (104062514): actin, cytoplasmic 1 isoform X1 [K05692]
- 104066279: actin, cytoplasmic type 5 isoform X1 [K05692]
- SPTAN1 (104066787): spectrin alpha, non-erythrocytic (fodrin) [K06114]
- PDPK1 (104065039): 3-phosphoinositide-dependent protein kinase 1 isoform X1 [K06276; EC 2.7.11.1]
- IKBKB (104068591): inhibitor of nuclear factor kappa-B kinase subunit beta [K07209; EC 2.7.11.10]
- 104054507: tubulin alpha-5 chain [K07374]
- 104054509: tubulin alpha-5 chain-like [K07374]
- TUBA1B (104055024): tubulin alpha-1A chain [K07374]
- TUBA8 (104055892): tubulin alpha-8 chain [K07374]
- 104057653: tubulin alpha-1A chain-like [K07374]
- 104058988: tubulin alpha-8 chain [K07374]
- 104061444: tubulin alpha-3 chain [K07374]
- 104061446: tubulin alpha-3 chain-like isoform X1 [K07374]
- 104065251: tubulin alpha-3 chain [K07374]
- 104055736: lamin B [K07611]
- LMNB1 (104062642): lamin B [K07611]
- LMNB2 (104064651): lamin B [K07611]
- KRAS (104067113): GTPase KRas isoform X1 [K07827]
- NRAS (104067100): GTPase NRas [K07828]
- CTSZ (104067665): cathepsin Z [K08568; EC 3.4.18.1]
- HTRA2 (104056875): serine protease HTRA2, mitochondrial [K08669; EC 3.4.21.108]
- BIRC5 (104060753): baculoviral IAP repeat-containing protein 5 [K08731]
- 104061004: cytochrome c [K08738]
- ERN1 (104061911): serine/threonine-protein kinase/endoribonuclease IRE1 isoform X1 [K08852; EC 2.7.11.1, 3.1.26.-]
- ERN2 (104065061): serine/threonine-protein kinase/endoribonuclease IRE2 isoform X1 [K08852; EC 2.7.11.1, 3.1.26.-]
- EIF2AK3 (104054939): eukaryotic translation initiation factor 2-alpha kinase 3 [K08860; EC 2.7.11.1]
- PIDD1 (104068920): leucine-rich repeats and death domain-containing protein [K10130]
- PMAIP1 (104061057): phorbol-12-myristate-13-acetate-induced protein 1 [K10131]
- DIABLO (104058820): diablo [K10522]
- PARP4 (104055347): protein mono-ADP-ribosyltransferase 3/4 [K10798; EC 2.4.2.-]
- PARP3 (104066708): protein mono-ADP-ribosyltransferase 3/4 [K10798; EC 2.4.2.-]
- LMNA (104059584): lamin A/C [K12641]
- BAK1 (104067115): Bcl-2 homologous antagonist/killer [K14021]
- BIRC2 (104054981): baculoviral IAP repeat-containing protein 2/3 [K16060]
- BCL2L11 (104059330): Bcl-2-like protein 11 [K16341]
- SEPTIN4 (104060326): septin-4 isoform X6 [K16943]
- DAB2IP (104066962): disabled homolog 2-interacting protein [K19901]
- PARP1 (104067040): poly [ADP-ribose] polymerase 1 isoform X1 [K24070; EC 2.4.2.30]
